Galactose metabolism in Microlunatus antarcticus

Class: Carbohydrate metabolism. Proteins placed by automatic annotation (unreviewed entries).

Member: galactokinase (EC 2.7.1.6). Genes: galK (FHX39_002433, A0A7W5JW97)
  alpha-D-galactose + ATP = alpha-D-galactose 1-phosphate + ADP + H(+) [RHEA:13553]
Member: UDP-glucose 4-epimerase (EC 5.1.3.2). Genes: FHX39_000996 (A0A7W5JTI4), FHX39_001892 (A0A7W5P6Z3)
  UDP-alpha-D-glucose = UDP-alpha-D-galactose [RHEA:22168]
